# Protein biosynthesis > ribosome biogenesis > large ribosomal subunit (LSU) > LSU proteome > component RPL9

Organism: Sorghum bicolor
Source: MapMan bin assignment (PLAZA 5.0)

Genes assigned to this bin (2):
- LOC8067894 (60S ribosomal protein L9)
- Sobic.004G003000

Identifier: 17.1.2.1.8
Parent bin: Protein biosynthesis > ribosome biogenesis > large ribosomal subunit (LSU) > LSU proteome
